Glycine cleavage in Cysteiniphilum QT6929

Genome GCF_030035755.1 (Gammaproteobacteria); 5 of 5 orthologous groups present.

- GcvP1, Glycine cleavage system protein P (pyridoxal-binding), N-terminal domain (COG0403; EC 1.4.4.2): NYP54_RS02825 (WP_283157077.1, 460 aa)
  N(6)-[(R)-lipoyl]-L-lysyl-[glycine-cleavage complex H protein] + glycine + H(+) = N(6)-[(R)-S(8)-aminomethyldihydrolipoyl]-L-lysyl-[glycine-cleavage complex H protein] + CO2
- GcvP2, Glycine cleavage system protein P (pyridoxal-binding), C-terminal domain (COG1003; EC 1.4.4.2): NYP54_RS02820 (WP_283157076.1, 484 aa)
  N(6)-[(R)-lipoyl]-L-lysyl-[glycine-cleavage complex H protein] + glycine + H(+) = N(6)-[(R)-S(8)-aminomethyldihydrolipoyl]-L-lysyl-[glycine-cleavage complex H protein] + CO2
- GcvT, Glycine cleavage system protein T (aminomethyltransferase) (COG0404; EC 2.1.2.10): NYP54_RS02835 (WP_283157078.1, 368 aa)
  N(6)-[(R)-S(8)-aminomethyldihydrolipoyl]-L-lysyl-[protein] + (6S)-5,6,7,8-tetrahydrofolate = N(6)-[(R)-dihydrolipoyl]-L-lysyl-[protein] + (6R)-5,10-methylene-5,6,7,8-tetrahydrofolate + NH4(+)
- GcvH, Glycine cleavage system protein H (lipoate-binding) (COG0509): NYP54_RS02830 (WP_151193254.1, 127 aa)
- Lpd, Dihydrolipoyl dehydrogenase (COG1249; EC 1.8.1.4): NYP54_RS01155 (WP_283156796.1, 455 aa), NYP54_RS02850 (WP_283157081.1, 472 aa), NYP54_RS03135 (WP_283157128.1, 463 aa), NYP54_RS10595 (WP_283156477.1, 477 aa)
  N(6)-[(R)-dihydrolipoyl]-L-lysyl-[protein] + NAD(+) = N(6)-[(R)-lipoyl]-L-lysyl-[protein] + NADH + H(+)
